AGORA2 Haemophilus paraphrohaemolyticus HK411: Fatty acid oxidation
Organism: Haemophilus paraphrohaemolyticus HK411
8 reactions and 3 genes.
Reactions are grouped by the subsystem they have in other AGORA2 strains.

1. acetyl-CoA C-acyltransferase (butanoyl-CoA) (r), EC 2.3.1.16
   Acetyl-CoA + Butanoyl-CoA <-> 3-Oxohexanoyl-CoA + CoA  (cytoplasm)
   Genes: HMPREF1054_RS03680 or HMPREF1054_RS03680
   MetaNetX MNXR343

2. acetyl-CoA C-acyltransferase (hexanoyl-CoA) (r), EC 2.3.1.16
   Acetyl-CoA + Hexanoyl-CoA (n-C6:0CoA) <-> 3-Oxooctanoyl-CoA + CoA  (cytoplasm)
   Genes: HMPREF1054_RS03680
   MetaNetX MNXR344

3. acetyl-CoA C-acyltransferase (octanoyl-CoA) (r), EC 2.3.1.16
   Acetyl-CoA + Octanoyl-CoA (n-C8:0CoA) <-> 3-Oxodecanoyl-CoA + CoA  (cytoplasm)
   Genes: HMPREF1054_RS03680
   MetaNetX MNXR345

4. acetyl-CoA C-acyltransferase (decanoyl-CoA) (r), EC 2.3.1.16
   Acetyl-CoA + Decanoyl-CoA (n-C10:0CoA) <-> 3-Oxododecanoyl-CoA + CoA  (cytoplasm)
   Genes: HMPREF1054_RS03680
   MetaNetX MNXR346

5. acetyl-CoA C-acyltransferase (dodecanoyl-CoA) (r), EC 2.3.1.16
   Acetyl-CoA + Dodecanoyl-CoA (n-C12:0CoA) <-> 3-Oxotetradecanoyl-CoA + CoA  (cytoplasm)
   Genes: HMPREF1054_RS03680
   MetaNetX MNXR347

6. acetyl-CoA C-acyltransferase (tetradecanoyl-CoA) (r), EC 2.3.1.16
   Acetyl-CoA + Tetradecanoyl-CoA (n-C14:0CoA) <-> 3-oxopalmitoyl-CoA(4-) + CoA  (cytoplasm)
   Genes: HMPREF1054_RS03680
   MetaNetX MNXR348

7. Acetyl Coenzyme A Acp Transacylase, EC 2.3.1.38
   acyl carrier protein + Acetyl-CoA <-> Acetyl-ACP + CoA  (cytoplasm)
   Genes: HMPREF1054_RS07385 and unknown gene
   MetaNetX MNXR35617

8. Malonyl Coenzyme A-Acp Transacylase, EC 2.3.1.85
   acyl carrier protein + Malonyl-CoA <-> CoA + Malonyl-[acyl-carrier protein]  (cytoplasm)
   Genes: HMPREF1054_RS06110
   MetaNetX MNXR35619